AGORA2 Bifidobacterium dentium Bd1: Terpenoid backbone biosynthesis
Organism: Bifidobacterium dentium Bd1
15 reactions and 15 genes.

1. 1-deoxy-D-xylulose 5-phosphate synthase, EC 4.1.3.37
   Glyceraldehyde 3-phosphate + H+ + Pyruvate → CO2 + 1-deoxy-D-xylulose 5-phosphate  (cytosol)
   Genes: 401473.3.683.peg
   MetaNetX MNXR55306

2. 1-deoxy-D-xylulose reductoisomerase, reversible, EC 1.1.1.267
   1-deoxy-D-xylulose 5-phosphate + H+ + NADPH ⇌ 2-C-methyl-D-erythritol 4-phosphate + NADP+  (cytosol)
   Genes: BDP_RS07780 or WP_003839309.1
   MetaNetX MNXR1818

3. 2-C-methyl-D-erythritol 4-phosphate cytidylyltransferase, EC 2.7.7.60
   2-C-methyl-D-erythritol 4-phosphate + CTP + H+ → 4-(cytidine 5-diphospho)-2-C-methyl-D-erythritol + Diphosphate  (cytosol)
   Genes: BDP_RS09780 or WP_033489389.1 or BDP_RS01825 or WP_033489419.1
   MetaNetX MNXR69431

4. 4-(cytidine 5-diphospho)-2-C-methyl-D-erythritol kinase, EC 2.7.1.148
   4-(cytidine 5-diphospho)-2-C-methyl-D-erythritol + ATP → 2-phospho-4-(cytidine 5-diphospho)-2-C-methyl-D-erythritol + ADP + H+  (cytosol)
   Genes: BDP_RS10815
   MetaNetX MNXR1102

5. 2-C-methyl-D-erythritol 2,4-cyclodiphosphate synthase, EC 4.6.1.12
   2-phospho-4-(cytidine 5-diphospho)-2-C-methyl-D-erythritol → 2-C-methyl-D-erythritol 2,4-cyclodiphosphate + CMP  (cytosol)
   Genes: BDP_RS04330 or WP_003840575.1
   MetaNetX MNXR3474

6. 2C-methyl-D-erythritol 2,4 cyclodiphosphate dehydratase, EC 1.17.7.1
   2-C-methyl-D-erythritol 2,4-cyclodiphosphate + NADH → 1-hydroxy-2-methyl-2-(E)-butenyl 4-diphosphate + H2O + NAD+  (cytosol)
   Genes: BDP_RS07775
   MetaNetX MNXR55700

7. 1-hydroxy-2-methyl-2-(E)-butenyl 4-diphosphate reductase (dmpp), EC 1.17.1.2
   1-hydroxy-2-methyl-2-(E)-butenyl 4-diphosphate + H+ + NADH → Dimethylallyl diphosphate + H2O + NAD+  (cytosol)
   Genes: WP_003839481.1 or BDP_RS07305
   MetaNetX MNXR68731

8. 4-hydroxy-3-methylbut-2-enyl diphosphate reductase (NADP), reversible, EC 1.17.1.2
   1-hydroxy-2-methyl-2-(E)-butenyl 4-diphosphate + H+ + NADPH ⇌ Dimethylallyl diphosphate + H2O + NADP+  (cytosol)
   Genes: WP_003839481.1 or BDP_RS07305
   MetaNetX MNXR71767

9. dimethylallyl-diphosphate:leachianone-G 2-dimethylallyltransferase
   Dimethylallyl diphosphate + Leachianone G ⇌ Diphosphate + Sophoraflavanone G  (cytosol)
   Genes: BDP_RS06925

10. dimethylallyl-diphosphate:naringenin 8-dimethylallyltransferase
   Dimethylallyl diphosphate + Naringenin ⇌ Flavaprenin + Diphosphate  (cytosol)
   Genes: BDP_RS02500

11. 1-hydroxy-2-methyl-2-(E)-butenyl 4-diphosphate reductase (ipdp), EC 1.17.1.2
   1-hydroxy-2-methyl-2-(E)-butenyl 4-diphosphate + H+ + NADH → H2O + Isopentenyl diphosphate + NAD+  (cytosol)
   Genes: BDP_RS07305 or WP_003839481.1
   MetaNetX MNXR55660

12. all-trans-Heptaprenyltransferase, EC 2.5.1.90
   all-trans-Heptaprenyl diphosphate + Isopentenyl diphosphate → all-trans-Octaprenyl diphosphate + Diphosphate  (cytosol)
   MetaNetX MNXR74518

13. trans-hexaprenyltranstransferase, EC 2.5.1.30
   all-trans-Hexaprenyl diphosphate + Isopentenyl diphosphate → all-trans-Heptaprenyl diphosphate + Diphosphate  (cytosol)
   MetaNetX MNXR69238

14. Hexaprenyl-pyrophosphate-synthase, EC 2.5.1.83
   Farnesyl diphosphate + 3 Isopentenyl diphosphate → all-trans-Hexaprenyl diphosphate + 3 Diphosphate  (cytosol)
   MetaNetX MNXR57406

15. isopentenyl-diphosphateNAD(P)+ oxidoreductase, EC 1.17.1.2
   1-hydroxy-2-methyl-2-(E)-butenyl 4-diphosphate + H+ + NADPH → H2O + Isopentenyl diphosphate + NADP+  (cytosol)
   Genes: WP_003839481.1 or BDP_RS07305
   MetaNetX MNXR57060

Genes: BDP_RS10815, WP_003839481.1, BDP_RS07305, BDP_RS07780, WP_003839309.1, 401473.3.683.peg, BDP_RS06925, BDP_RS07775, BDP_RS04330, WP_003840575.1, BDP_RS09780, WP_033489389.1, BDP_RS01825, WP_033489419.1, BDP_RS02500